A KEGG organism pathway
Organism: Streptosporangium roseum (Prokaryotes > Bacteria > Actinomycetota > Streptosporangium)
Genes are placed on KEGG's reference pathway by orthology. The organism may not use every step.

## Reaction sequence 1
Step 1: alpha-D-Glucose => alpha-D-Glucose 6-phosphate. ATP + alpha-D-Glucose <=> ADP + alpha-D-Glucose 6-phosphate (R01786, EC 2.7.1.2). Catalysed by glucokinase: Sros_3372; glucokinase: Sros_2476, Sros_2701, Sros_4996, Sros_7038, Sros_8557. Alternatively: Polyphosphate + alpha-D-Glucose <=> Polyphosphate + alpha-D-Glucose 6-phosphate (R02189, EC 2.7.1.63). Catalysed by polyphosphate glucokinase: Sros_6893.
Step 2: alpha-D-Glucose 6-phosphate <=> D-Fructose 6-phosphate (R13199, EC 5.3.1.9). Catalysed by glucose-6-phosphate isomerase: Sros_6015; glucose/mannose-6-phosphate isomerase: Sros_1389.
Step 3: D-Fructose 6-phosphate => D-Fructose 1,6-bisphosphate. ATP + D-Fructose 6-phosphate <=> ADP + D-Fructose 1,6-bisphosphate (R00756, EC 2.7.1.11). Catalysed by ATP-dependent phosphofructokinase / diphosphate-dependent phosphofructokinase: Sros_2755.
Step 4: D-Fructose 1,6-bisphosphate <=> Glycerone phosphate + D-Glyceraldehyde 3-phosphate (R01068, EC 4.1.2.13). Catalysed by fructose-bisphosphate aldolase, class II: Sros_0391, Sros_1163.
Step 5: Glycerone phosphate <=> D-Glyceraldehyde 3-phosphate. D-Glyceraldehyde 3-phosphate <=> Glycerone phosphate (R01015, EC 5.3.1.1). Catalysed by triosephosphate isomerase (TIM): Sros_6036.
Step 6: D-Glyceraldehyde 3-phosphate <=> 3-Phospho-D-glyceroyl phosphate. D-Glyceraldehyde 3-phosphate + Orthophosphate + NAD+ <=> 3-Phospho-D-glyceroyl phosphate + NADH + H+ (R01061, EC 1.2.1.12). Catalysed by glyceraldehyde 3-phosphate dehydrogenase (phosphorylating): Sros_4316, Sros_6038.
Step 7: 3-Phospho-D-glyceroyl phosphate <=> 3-Phospho-D-glycerate. ATP + 3-Phospho-D-glycerate <=> ADP + 3-Phospho-D-glyceroyl phosphate (R01512, EC 2.7.2.3). Catalysed by phosphoglycerate kinase: Sros_6037.
Step 8: 3-Phospho-D-glycerate <=> 2-Phospho-D-glycerate. 2-Phospho-D-glycerate <=> 3-Phospho-D-glycerate (R01518, EC 5.4.2.11). Catalysed by 2,3-bisphosphoglycerate-dependent phosphoglycerate mutase: Sros_0958.
Step 9: 2-Phospho-D-glycerate <=> Phosphoenolpyruvate. 2-Phospho-D-glycerate <=> Phosphoenolpyruvate + H2O (R00658, EC 4.2.1.11). Catalysed by enolase 1/2/3: Sros_8581.
Step 10: Phosphoenolpyruvate => Pyruvate. ATP + Pyruvate <=> ADP + Phosphoenolpyruvate (R00200, EC 2.7.1.40). Catalysed by pyruvate kinase: Sros_2953.

## Reaction sequence 2
Step 1: Oxaloacetate => Phosphoenolpyruvate. GTP + Oxaloacetate <=> GDP + Phosphoenolpyruvate + CO2 (R00431, EC 4.1.1.32). Catalysed by phosphoenolpyruvate carboxykinase (GTP): Sros_8530. Alternatively: ITP + Oxaloacetate <=> IDP + Phosphoenolpyruvate + CO2 (R00726, EC 4.1.1.32). Catalysed by phosphoenolpyruvate carboxykinase (GTP): Sros_8530.
Step 2: Phosphoenolpyruvate <=> 2-Phospho-D-glycerate. Reaction R00658 (Sros_8581), as in step 9 of reaction sequence 1.
Step 3: 2-Phospho-D-glycerate <=> 3-Phospho-D-glycerate. Reaction R01518 (Sros_0958), as in step 8 of reaction sequence 1.
Step 4: 3-Phospho-D-glycerate <=> 3-Phospho-D-glyceroyl phosphate. Reaction R01512 (Sros_6037), as in step 7 of reaction sequence 1.
Step 5: 3-Phospho-D-glyceroyl phosphate <=> D-Glyceraldehyde 3-phosphate. Reaction R01061 (Sros_4316, Sros_6038), as in step 6 of reaction sequence 1.
Step 6: D-Glyceraldehyde 3-phosphate <=> Glycerone phosphate. Reaction R01015 (Sros_6036), as in step 5 of reaction sequence 1.
Step 7: Glycerone phosphate + D-Glyceraldehyde 3-phosphate <=> D-Fructose 1,6-bisphosphate. Reaction R01068 (Sros_0391, Sros_1163), as in step 4 of reaction sequence 1.
Step 8: D-Fructose 1,6-bisphosphate => D-Fructose 6-phosphate. D-Fructose 1,6-bisphosphate + H2O <=> D-Fructose 6-phosphate + Orthophosphate (R00762, EC 3.1.3.11). Catalysed by fructose-1,6-bisphosphatase II: Sros_8487.

## Reaction sequence 3
Step 1: Pyruvate + Thiamin diphosphate => 2-(alpha-Hydroxyethyl)thiamine diphosphate. Pyruvate + Thiamin diphosphate <=> 2-(alpha-Hydroxyethyl)thiamine diphosphate + CO2 (R00014, EC 1.2.4.1). Catalysed by pyruvate dehydrogenase E1 component: Sros_7043.
Step 2: 2-(alpha-Hydroxyethyl)thiamine diphosphate + Enzyme N6-(lipoyl)lysine <=> [Dihydrolipoyllysine-residue acetyltransferase] S-acetyldihydrolipoyllysine + Thiamin diphosphate (R03270, EC 1.2.4.1). Catalysed by pyruvate dehydrogenase E1 component: Sros_7043.
Step 3: [Dihydrolipoyllysine-residue acetyltransferase] S-acetyldihydrolipoyllysine <=> Acetyl-CoA + Enzyme N6-(dihydrolipoyl)lysine. Acetyl-CoA + Enzyme N6-(dihydrolipoyl)lysine <=> CoA + [Dihydrolipoyllysine-residue acetyltransferase] S-acetyldihydrolipoyllysine (R02569, EC 2.3.1.12). Catalysed by pyruvate dehydrogenase E2 component (dihydrolipoyllysine-residue acetyltransferase): Sros_2644.
* Alternative to steps 1-3: Pyruvate => Acetyl-CoA. Pyruvate + CoA + NAD+ <=> Acetyl-CoA + CO2 + NADH + H+ (R00209, EC 1.2.1.104). Catalysed by pyruvate dehydrogenase E1 component: Sros_7043; dihydrolipoyl dehydrogenase: Sros_0616, Sros_2645; pyruvate dehydrogenase E2 component (dihydrolipoyllysine-residue acetyltransferase): Sros_2644. Alternatively: 2 Reduced ferredoxin + Acetyl-CoA + CO2 + 2 H+ <=> 2 Oxidized ferredoxin + Pyruvate + CoA (R01196, EC 1.2.7.11). Catalysed by 2-oxoglutarate/2-oxoacid ferredoxin oxidoreductase subunit alpha: Sros_0661; 2-oxoglutarate/2-oxoacid ferredoxin oxidoreductase subunit beta: Sros_0660.
Step 4: Enzyme N6-(dihydrolipoyl)lysine <=> Enzyme N6-(lipoyl)lysine. Enzyme N6-(dihydrolipoyl)lysine + NAD+ <=> Enzyme N6-(lipoyl)lysine + NADH + H+ (R07618, EC 1.8.1.4). Catalysed by dihydrolipoyl dehydrogenase: Sros_0616, Sros_2645.

## Further reactions
* alpha-D-Glucose <=> beta-D-Glucose (R01602, EC 5.1.3.3). Catalysed by aldose 1-epimerase: Sros_1503, Sros_3303.
* beta-D-Glucose => beta-D-Glucose 6-phosphate. ATP + beta-D-Glucose <=> ADP + beta-D-Glucose 6-phosphate (R01600, EC 2.7.1.2). Catalysed by glucokinase: Sros_3372; glucokinase: Sros_2476, Sros_2701, Sros_4996, Sros_7038, Sros_8557.
* beta-D-Glucose => beta-D-Glucose 6-phosphate. Polyphosphate + beta-D-Glucose <=> Polyphosphate + beta-D-Glucose 6-phosphate (R02187, EC 2.7.1.63). Catalysed by polyphosphate glucokinase: Sros_6893.
* alpha-D-Glucose 6-phosphate <=> beta-D-Glucose 6-phosphate (R02739, EC 5.3.1.9). Catalysed by glucose-6-phosphate isomerase: Sros_6015; glucose/mannose-6-phosphate isomerase: Sros_1389.
* alpha-D-Glucose 6-phosphate <=> beta-D-Fructose 6-phosphate (R02740, EC 5.3.1.9). Catalysed by glucose-6-phosphate isomerase: Sros_6015; glucose/mannose-6-phosphate isomerase: Sros_1389.
* D-Fructose 6-phosphate <=> D-Fructose 1,6-bisphosphate. Diphosphate + D-Fructose 6-phosphate <=> Orthophosphate + D-Fructose 1,6-bisphosphate (R00764, EC 2.7.1.90). Catalysed by ATP-dependent phosphofructokinase / diphosphate-dependent phosphofructokinase: Sros_2755.
* Pyruvate <=> Phosphoenolpyruvate. ATP + Pyruvate + H2O <=> AMP + Phosphoenolpyruvate + Orthophosphate (R00199, EC 2.7.9.2). Catalysed by pyruvate, water dikinase: Sros_5147.
* Pyruvate <=> Phosphoenolpyruvate. ATP + Pyruvate + Orthophosphate <=> AMP + Phosphoenolpyruvate + Diphosphate (R00206, EC 2.7.9.1). Catalysed by pyruvate, orthophosphate dikinase: Sros_2347.
* Acetate => Acetyl-CoA. ATP + Acetate + CoA <=> AMP + Diphosphate + Acetyl-CoA (R00235, EC 6.2.1.1). Catalysed by acetyl-CoA synthetase: Sros_0477.
* Acetaldehyde <=> Acetate. Acetaldehyde + NAD+ + H2O <=> Acetate + NADH + H+ (R00710, EC 1.2.1.3). Catalysed by aldehyde dehydrogenase (NAD+): Sros_0778, Sros_7323, Sros_7969.
* Ethanol <=> Acetaldehyde. Ethanol + NAD+ <=> Acetaldehyde + NADH + H+ (R00754, EC 1.1.1.1). Catalysed by S-(hydroxymethyl)glutathione dehydrogenase / alcohol dehydrogenase: Sros_1978, Sros_8254; alcohol dehydrogenase, propanol-preferring: Sros_4103.
* D-Glucose 1-phosphate => alpha-D-Glucose. D-Glucose 1-phosphate + H2O <=> alpha-D-Glucose + Orthophosphate (R00947, EC 3.1.3.10). Catalysed by glucose-1-phosphatase: Sros_1436, Sros_4958.
* D-Glucose 1-phosphate <=> alpha-D-Glucose 6-phosphate (R00959, EC 5.4.2.2). Catalysed by phosphoglucomutase: Sros_5639.
* D-Glucose => alpha-D-Glucose 6-phosphate. Protein N(pi)-phospho-L-histidine + D-Glucose <=> Protein histidine + alpha-D-Glucose 6-phosphate (R02738, EC 2.7.1.199). Catalysed by sugar PTS system EIIA component: Sros_1427.
* Salicin => Salicin 6-phosphate. Protein N(pi)-phospho-L-histidine + Salicin <=> Protein histidine + Salicin 6-phosphate (R04394, EC 2.7.1.-). Catalysed by sugar PTS system EIIA component: Sros_1427.
* Salicin 6-phosphate => beta-D-Glucose 6-phosphate. Salicin 6-phosphate + H2O <=> Salicyl alcohol + beta-D-Glucose 6-phosphate (R05134, EC 3.2.1.86). Catalysed by 6-phospho-beta-glucosidase: Sros_5823.
* Arbutin => Arbutin 6-phosphate. Protein N(pi)-phospho-L-histidine + Arbutin <=> Protein histidine + Arbutin 6-phosphate (R05132, EC 2.7.1.-). Catalysed by sugar PTS system EIIA component: Sros_1427.
* Arbutin 6-phosphate => beta-D-Glucose 6-phosphate. Arbutin 6-phosphate + H2O <=> Hydroquinone + beta-D-Glucose 6-phosphate (R05133, EC 3.2.1.86). Catalysed by 6-phospho-beta-glucosidase: Sros_5823.

This pathway is Glycolysis / Gluconeogenesis - Streptosporangium roseum.
KEGG pathway sro00010
Class: Metabolism > Carbohydrate metabolism

## Modules complete in this genome
* Glycolysis, core module involving three-carbon compounds (M00002)
* Gluconeogenesis, oxaloacetate => fructose-6P (M00003)
* Glycolysis (Embden-Meyerhof pathway), glucose => pyruvate (M00001)
* Pyruvate oxidation, pyruvate => acetyl-CoA (M00307)
